A KEGG organism pathway
Organism: Paracoccus marcusii (Prokaryotes > Bacteria > Alphaproteobacteria > Paracoccus)
Genes are placed on KEGG's reference pathway by orthology. The organism may not use every step.

Genes
- CP157_01088: flagellar motor switch protein FliM [K02416]
- fliG (CP157_02054): Flagellar motor switch protein FliG [K02410]
- rpoD (CP157_02268): RNA polymerase sigma factor RpoD [K03086]
- fliI (CP157_02880): Flagellum-specific ATP synthase [K02412; EC 7.4.2.8]
- CP157_02881: flagellar basal-body rod protein FlgB [K02387]
- flgC (CP157_02882): Flagellar basal-body rod protein FlgC [K02388]
- fliE (CP157_02883): Flagellar hook-basal body complex protein FliE [K02408]
- CP157_02884: flagellar biosynthesis protein FliQ [K02420]
- flgG_1 (CP157_02885): Flagellar basal-body rod protein FlgG [K02391]
- flgG_2 (CP157_02886): Flagellar basal-body rod protein FlgG [K02392]
- CP157_02887: flagellar basal body P-ring formation protein FlgA [K02386]
- flgH (CP157_02888): Flagellar L-ring protein [K02393]
- CP157_02889: flagellar protein FliL [K02415]
- flgI (CP157_02891): Flagellar P-ring protein [K02394]
- CP157_02892: flagellar hook-associated protein 3 FlgL [K02397]
- flgK (CP157_02893): Flagellar hook-associated protein 1 [K02396]
- flgE (CP157_02894): Flagellar hook protein FlgE [K02390]
- motB (CP157_02895): Motility protein B [K02557]
- flhB (CP157_02950): Flagellar biosynthetic protein FlhB [K02401]
- CP157_02951: flagellar biosynthesis protein FliR [K02421]
- flhA_2 (CP157_02952): Flagellar biosynthesis protein FlhA [K02400]
- motA (CP157_02954): Motility protein A [K02556]
- CP157_02957: flagellar protein FliL [K02415]
- fliF (CP157_02958): Flagellar M-ring protein [K02409]
- CP157_02960: flagellar motor switch protein FliN [K02417]
- fliP (CP157_02961): Flagellar biosynthetic protein FliP [K02419]
- fliC (CP157_03061): Flagellin [K02406]
- CP157_03063: peptidoglycan hydrolase FlgJ [K02395]
- CP157_03064: flagellar hook-length control protein FliK [K02414]
- flgD (CP157_03065): Basal-body rod modification protein FlgD [K02389]

This pathway is Flagellar assembly - Paracoccus marcusii.
KEGG pathway pmau02040
Class: Cellular Processes > Cell motility

Related pathways
- Bacterial chemotaxis; Bacterial secretion system
